Dopamine biosynthesis in Enhydra lutris kenyoni

Class: Catecholamine biosynthesis. Proteins placed by automatic annotation (unreviewed entries).

Sub-pathway: dopamine from L-tyrosine
Step 1 of 2: tyrosine 3-monooxygenase (EC 1.14.16.2). Genes: LOC111149999 (A0A2Y9JPT5)
  (6R)-L-erythro-5,6,7,8-tetrahydrobiopterin + L-tyrosine + O2 = (4aS,6R)-4a-hydroxy-L-erythro-5,6,7,8-tetrahydrobiopterin + L-dopa [RHEA:18201]
